Organism: Micromonas commoda
Source: MapMan bin assignment (PLAZA 5.0)

Genes assigned to this bin (3):
- MCO12G140
- MCO14G376
- MCO10G091

MapMan bin: Vesicle trafficking > post-Golgi trafficking > target membrane fusion > membrane fusion complexes > R-type SNARE longin components > VAMP7-group component
Identifier: 22.3.5.1.5.1
Parent bin: Vesicle trafficking > post-Golgi trafficking > target membrane fusion > membrane fusion complexes > R-type SNARE longin components
